S-adenosyl-L-methionine biosynthesis in Oceanobacillus profundus

Class: Amino-acid biosynthesis. Proteins placed by automatic annotation (unreviewed entries).

Sub-pathway: S-adenosyl-L-methionine from L-methionine
Step 1 of 1: methionine adenosyltransferase (EC 2.5.1.6). Genes: metK (D1B32_05425, A0A417YMH2)
  L-methionine + ATP + H2O = S-adenosyl-L-methionine + phosphate + diphosphate [RHEA:21080]
